Organism: Chlamydomonas reinhardtii
Source: MapMan bin assignment (PLAZA 5.0)

Genes assigned to this bin (1):
- CHLRE_10g454025v5 (uncharacterized protein)

MapMan bin: Protein translocation > peroxisome > importomer translocation system > cargo-receptor docking complex > component Pex14
Identifier: 23.4.1.2.2
Parent bin: Protein translocation > peroxisome > importomer translocation system > cargo-receptor docking complex
